A KEGG organism pathway
Organism: Cydia strobilella (spruce-seed moth) (Eukaryotes > Animals > Insects > Lepidoptera)
Genes are placed on KEGG's reference pathway by orthology. The organism may not use every step.

## Genes
  SkpA (134741552): S-phase kinase-associated protein 1 [K03094]
  Max (134748321): Max protein [K04453]
  nej (134741326): LOW QUALITY PROTEIN: CREB-binding protein-like [K04498; EC 2.3.1.48]
  Dp (134740596): transcription factor Dp-1 [K04683]
  HDAC1 (134745450): histone deacetylase HDAC1 [K06067; EC 3.5.1.98]
  eff (134741975): ubiquitin-conjugating enzyme E2-17 kDa [K06689; EC 2.3.2.23]
  calypso (134746108): ubiquitin carboxyl-terminal hydrolase calypso [K08588; EC 3.4.19.12]
  PHO (134753524): transcription factor YY [K09201]
  FoxK (134744091): forkhead box protein K [K09404]
  sxc (134744719): UDP-N-acetylglucosamine--peptide N-acetylglucosaminyltransferase 110 kDa subunit [K09667; EC 2.4.1.255]
  134754696: UDP-N-acetylglucosamine--peptide N-acetylglucosaminyltransferase 110 kDa subunit-like [K09667; EC 2.4.1.255]
  Kdm2 (134750211): jmjC domain-containing histone demethylation protein 1 [K10276; EC 1.14.11.27]
  Sce (134744355): E3 ubiquitin-protein ligase RING1 [K10695; EC 2.3.2.27]
  Caf1-55 (134746810): histone-binding protein RBBP4 [K10752]
  E(z) (134745407): histone-lysine N-methyltransferase E(z) [K11430; EC 2.1.1.356]
  Pc (134742494): chromobox protein 7 [K11454]
  PH (134754156): polyhomeotic-like protein 1 [K11456]
  Scm (134744926): polycomb protein SCMH1 [K11461]
  escl (134753334): polycomb protein EED [K11462]
  Su(z)12 (134745117): polycomb protein SUZ12 [K11463]
  RYBP (134754478): YY1-associated factor 2 [K11468]
  Asx (134740956): additional sex combs-like protein [K11471]
  aurB (134755981): aurora kinase B-like [K11479; EC 2.7.11.1]
  Pcl (134754533): metal regulatory transcription factor 2 [K11485]
  l(3)73Ah (134745660): polycomb group RING finger protein 3 [K11488]
  134752605: chromobox protein 3 [K11586]
  wap (134741553): DDB1- and CUL4-associated factor 7 [K11805]
  134744220: ubiquitin carboxyl-terminal hydrolase 7-like isoform X1 [K11838; EC 3.4.19.12]
  Usp7 (134744224): ubiquitin carboxyl-terminal hydrolase 7-like isoform X1 [K11838; EC 3.4.19.12]
  Usp16-45 (134746778): ubiquitin carboxyl-terminal hydrolase 16/45 isoform X1 [K11844; EC 3.4.19.12]
  134744967: pre-rRNA-processing protein IPI1 [K14827]
  wds (134755117): COMPASS component SWD3 [K14963]
  134743492: bcl-6 corepressor [K23215]
  134743655: methyl-CpG-binding domain protein 5 [K23219]

The pathway described above: Polycomb repressive complex - Cydia strobilella (spruce-seed moth)
KEGG pathway cstb03083
Class: Genetic Information Processing > Chromosome
